Purine biosynthesis in Cysteiniphilum QT6929

Genome GCF_030035755.1 (Gammaproteobacteria); 16 of 20 orthologous groups present.

- PurF, Glutamine phosphoribosylpyrophosphate amidotransferase (COG0034; EC 2.4.2.14): NYP54_RS10790 (WP_283156506.1, 503 aa)
  5-phospho-beta-D-ribosylamine + L-glutamate + diphosphate = 5-phospho-alpha-D-ribose 1-diphosphate + L-glutamine + H2O
- PurD, Phosphoribosylamine-glycine ligase (COG0151; EC 6.3.4.13): NYP54_RS04820 (WP_283157396.1, 429 aa)
  5-phospho-beta-D-ribosylamine + glycine + ATP = N(1)-(5-phospho-beta-D-ribosyl)glycinamide + ADP + phosphate + H(+)
- PurN, Folate-dependent phosphoribosylglycinamide formyltransferase (COG0299; EC 2.1.2.2): NYP54_RS09100 (WP_283156238.1, 205 aa)
  N(1)-(5-phospho-beta-D-ribosyl)glycinamide + (6R)-10-formyltetrahydrofolate = N(2)-formyl-N(1)-(5-phospho-beta-D-ribosyl)glycinamide + (6S)-5,6,7,8-tetrahydrofolate + H(+)
- PurT, Formate-dependent phosphoribosylglycinamide formyltransferase (COG0027; EC 2.1.2.-): NYP54_RS03665 (WP_283157208.1, 400 aa)
- PurL1, Phosphoribosylformylglycinamidine (FGAM) synthase, synthetase domain (COG0046; EC 6.3.5.3): NYP54_RS03675 (WP_283157210.1, 1295 aa)
  N(2)-formyl-N(1)-(5-phospho-beta-D-ribosyl)glycinamide + L-glutamine + ATP + H2O = 2-formamido-N(1)-(5-O-phospho-beta-D-ribosyl)acetamidine + L-glutamate + ADP + phosphate + H(+)
- PurL2, Phosphoribosylformylglycinamidine (FGAM) synthase, glutamine amidotransferase domain (COG0047; EC 6.3.5.3): NYP54_RS03675 (WP_283157210.1, 1295 aa)
  N(2)-formyl-N(1)-(5-phospho-beta-D-ribosyl)glycinamide + L-glutamine + ATP + H2O = 2-formamido-N(1)-(5-O-phospho-beta-D-ribosyl)acetamidine + L-glutamate + ADP + phosphate + H(+)
- PurM, Phosphoribosylaminoimidazole (AIR) synthetase (COG0150; EC 6.3.3.1): NYP54_RS09105 (WP_151192812.1, 348 aa)
  2-formamido-N(1)-(5-O-phospho-beta-D-ribosyl)acetamidine + ATP = 5-amino-1-(5-phospho-beta-D-ribosyl)imidazole + ADP + phosphate + H(+)
- PurK, Phosphoribosylaminoimidazole carboxylase (NCAIR synthetase) (COG0026; EC 6.3.4.18): NYP54_RS03655 (WP_283157206.1, 361 aa)
  5-amino-1-(5-phospho-beta-D-ribosyl)imidazole + hydrogencarbonate + ATP = 5-carboxyamino-1-(5-phospho-D-ribosyl)imidazole + ADP + phosphate + 2 H(+)
- PurE, Phosphoribosylcarboxyaminoimidazole (NCAIR) mutase (COG0041; EC 5.4.99.18): NYP54_RS07525 (WP_283155992.1, 162 aa)
  5-carboxyamino-1-(5-phospho-D-ribosyl)imidazole + H(+) = 5-amino-1-(5-phospho-D-ribosyl)imidazole-4-carboxylate
- PurC, Phosphoribosylaminoimidazole-succinocarboxamide (SAICAR) synthase (COG0152; EC 6.3.2.6): NYP54_RS02950 (WP_283157099.1, 237 aa)
  5-amino-1-(5-phospho-D-ribosyl)imidazole-4-carboxylate + L-aspartate + ATP = (2S)-2-[5-amino-1-(5-phospho-beta-D-ribosyl)imidazole-4-carboxamido]succinate + ADP + phosphate + 2 H(+)
- PurB, Adenylosuccinate lyase (COG0015; EC 4.3.2.2): NYP54_RS01180 (WP_283156800.1, 455 aa)
  (1) N(6)-(1,2-dicarboxyethyl)-AMP = fumarate + AMP. (2) (2S)-2-[5-amino-1-(5-phospho-beta-D-ribosyl)imidazole-4-carboxamido]succinate = 5-amino-1-(5-phospho-beta-D-ribosyl)imidazole-4-carboxamide + fumarate
- PurH, Phosphoribosylaminoimidazolecarboxamide formyltransferase (AICAR transformylase) (COG0138; EC 2.1.2.3): NYP54_RS10215 (WP_283156416.1, 523 aa)
  (6R)-10-formyltetrahydrofolate + 5-amino-1-(5-phospho-beta-D-ribosyl)imidazole-4-carboxamide = 5-formamido-1-(5-phospho-D-ribosyl)imidazole-4-carboxamide + (6S)-5,6,7,8-tetrahydrofolate
- PurA, Adenylosuccinate synthase (COG0104; EC 6.3.4.4): NYP54_RS05580 (WP_283155703.1, 430 aa)
  IMP + L-aspartate + GTP = N(6)-(1,2-dicarboxyethyl)-AMP + GDP + phosphate + 2 H(+)
- GuaB, IMP dehydrogenase/GMP reductase (COG0516; EC 1.1.1.205): NYP54_RS02690 (WP_283157058.1, 486 aa)
  IMP + NAD(+) + H2O = XMP + NADH + H(+)
- GuaA1, GMP synthase, glutamine amidotransferase domain (COG0518; EC 6.3.5.2): NYP54_RS00740 (WP_283156729.1, 516 aa), NYP54_RS01325 (WP_283156826.1, 239 aa)
  XMP + L-glutamine + ATP + H2O = GMP + L-glutamate + AMP + diphosphate + 2 H(+)
- GuaA2, GMP synthase, PP-ATPase domain/subunit (COG0519; EC 6.3.5.2): NYP54_RS00740 (WP_283156729.1, 516 aa)
  XMP + L-glutamine + ATP + H2O = GMP + L-glutamate + AMP + diphosphate + 2 H(+)
Not found in this genome: PurU (COG0788), PurS (COG1828), PurP (COG1759), PurO (COG3363)
